EMBL GEMs Streptomyces collinus Tu 365: Histidine metabolism
Organism: Streptomyces collinus Tu 365
17 reactions and 20 genes.
The model file names no subsystems; reactions are grouped by the subsystem or pathway that their identifiers have in BiGG, VMH, KEGG or MetaCyc, so a group may be only a fragment of its pathway.

1. Allantoate amidinohydrolase  reversible, EC 3.5.3.4
   Allantoate + H2O <=> (-)-Ureidoglycolate + Urea  (cytosol)
   Genes: WP_020940476.1 or WP_043479340.1

2. Phosphoribosylpyrophosphate synthetase, EC 2.7.6.1
   ATP + Alpha-D-Ribose 5-phosphate <=> AMP + H+ + 5-Phospho-alpha-D-ribose 1-diphosphate  (cytosol)
   Genes: WP_020940527.1 or WP_020943700.1

3. ATP phosphoribosyltransferase, EC 2.4.2.17
   ATP + 5-Phospho-alpha-D-ribose 1-diphosphate => Diphosphate + 1-(5-Phosphoribosyl)-ATP  (cytosol)
   Genes: WP_020938796.1

4. Phosphoribosyl-ATP pyrophosphatase, EC 3.6.1.31
   H2O + 1-(5-Phosphoribosyl)-ATP => H+ + Diphosphate + 1-(5-Phosphoribosyl)-AMP  (cytosol)
   Genes: WP_020938797.1

5. Phosphoribosyl-AMP cyclohydrolase, EC 3.5.4.19
   H2O + 1-(5-Phosphoribosyl)-AMP => 1-(5-Phosphoribosyl)-5-[(5-phosphoribosylamino)methylideneamino]imidazole-4-carboxamide  (cytosol)
   Genes: WP_020939439.1

6. 1-(5-phosphoribosyl)-5-[(5-phosphoribosylamino)methylideneamino)imidazole-4-carboxamide isomerase, EC 5.3.1.16
   1-(5-Phosphoribosyl)-5-[(5-phosphoribosylamino)methylideneamino]imidazole-4-carboxamide <=> 5-[(5-phospho-1-deoxyribulos-1-ylamino)methylideneamino]-1-(5-phosphoribosyl)imidazole-4-carboxamide  (cytosol)
   Genes: WP_020939446.1

7. Imidazole-glycerol-3-phosphate synthase, EC 4.1.3.-
   L-Glutamine + 5-[(5-phospho-1-deoxyribulos-1-ylamino)methylideneamino]-1-(5-phosphoribosyl)imidazole-4-carboxamide => 5-Amino-1-(5-Phospho-D-ribosyl)imidazole-4-carboxamide + D-erythro-1-(Imidazol-4-yl)glycerol 3-phosphate + L-Glutamate + H+  (cytosol)
   Genes: WP_020939444.1

8. Imidazoleglycerol-phosphate dehydratase, EC 4.2.1.19
   D-erythro-1-(Imidazol-4-yl)glycerol 3-phosphate => H2O + 3-(Imidazol-4-yl)-2-oxopropyl phosphate  (cytosol)
   Genes: WP_020939449.1

9. Histidinol-phosphate transaminase, EC 2.6.1.9
   L-Glutamate + 3-(Imidazol-4-yl)-2-oxopropyl phosphate => 2-Oxoglutarate + L-Histidinol phosphate  (cytosol)
   Genes: WP_020939232.1 or WP_020939450.1 or WP_020941054.1

10. Histidinol-phosphatase, EC 3.1.3.15
   H2O + L-Histidinol phosphate => L-Histidinol + Phosphate  (cytosol)
   Genes: WP_020943122.1

11. Histidinol dehydrogenase, EC 1.1.1.23
   H2O + L-Histidinol + 2 NAD+ => 3 H+ + L-Histidine + 2 NADH  (cytosol)
   Genes: WP_020939451.1

12. Histidase r, EC 4.3.1.3
   L-Histidine => Ammonium + Urocanate  (cytosol)
   Genes: WP_043475694.1 or WP_043476300.1

13. Urocanase, EC 4.2.1.49
   H2O + Urocanate => 4-Imidazolone-5-propanoate  (cytosol)
   Genes: WP_020940477.1

14. Imidazolonepropionase, EC 3.5.2.7
   H2O + 4-Imidazolone-5-propanoate => H+ + N-Formimidoyl-L-glutamate  (cytosol)
   Genes: WP_020940474.1

15. Formimidoylglutamase, EC 3.5.3.8
   H+ + H2O + N-Formimidoyl-L-glutamate => L-Glutamate + Formamide  (cytosol)

16. FORGLUIH, EC 3.5.3.13
   2 H+ + H2O + N-Formimidoyl-L-glutamate => Ammonia + N-Formyl-L-glutamate  (cytosol)
   Genes: WP_020940475.1

17. N-Formyl-L-glutamate amidohydrolase, EC 3.5.1.68
   H2O + N-Formyl-L-glutamate => Formate + L-Glutamate + 2 H+  (cytosol)

Genes: WP_020940476.1, WP_043479340.1, WP_020938796.1, WP_020940475.1, WP_043475694.1, WP_043476300.1, WP_020939451.1, WP_020943122.1, WP_020939232.1, WP_020939450.1, WP_020941054.1, WP_020939444.1, WP_020939449.1, WP_020940474.1, WP_020939439.1, WP_020938797.1, WP_020939446.1, WP_020940527.1, WP_020943700.1, WP_020940477.1